Organism: Sorghum bicolor
Source: PlantRegMap (part 1 of 2)
Method: promoter motif matches that lie in conserved elements or pass the FunTFBS conservation filter

Targets with a functional binding site (FunTFBS) (666):
Sobic.008G116600 Sobic.001G052400 Sobic.001G323400 Sobic.001G305600 Sobic.004G001700 Sobic.001G018800 Sobic.005G198800 Sobic.005G110526 Sobic.001G226401 Sobic.002G350600 Sobic.002G273400 Sobic.001G152000 Sobic.001G004200 Sobic.004G352200 Sobic.010G160300 Sobic.003G356400 Sobic.010G204100 Sobic.010G002700 Sobic.002G406801 Sobic.008G065300 Sobic.003G223500 Sobic.003G137766 Sobic.002G381750 Sobic.008G179000 Sobic.010G115200
Sobic.002G349300 Sobic.009G177200 Sobic.004G025300 Sobic.003G233200 Sobic.003G195400 Sobic.001G340500 Sobic.006G228400 Sobic.002G181600 Sobic.006G185700 Sobic.001G222900 Sobic.005G127500 Sobic.006G165100 Sobic.007G125300 Sobic.007G119500 Sobic.001G371400 Sobic.008G165000 Sobic.004G268000 Sobic.001G474100 Sobic.006G180700 Sobic.001G236300 Sobic.009G035200 Sobic.003G039600 Sobic.003G436500 Sobic.007G203500 Sobic.004G254600
Sobic.001G072200 Sobic.002G394600 Sobic.004G130980 Sobic.007G200500 Sobic.002G197000 Sobic.002G134200 Sobic.010G046300 Sobic.001G391900 Sobic.004G193000 Sobic.001G264901 Sobic.004G051500 Sobic.004G298100 Sobic.003G038400 Sobic.008G171700 Sobic.004G198900 Sobic.006G028200 Sobic.004G217100 Sobic.002G359800 Sobic.005G172800 Sobic.006G167100 Sobic.004G203000 Sobic.010G027400 Sobic.001G011100 Sobic.001G398450 Sobic.005G201600
Sobic.005G142300 Sobic.010G081800 Sobic.010G274200 Sobic.004G254700 Sobic.007G081900 Sobic.004G076732 Sobic.007G055000 Sobic.005G166000 Sobic.004G039100 Sobic.003G302800 Sobic.009G070950 Sobic.004G357900 Sobic.003G290000 Sobic.004G002500 Sobic.001G031300 Sobic.009G070500 Sobic.003G027700 Sobic.009G190400 Sobic.003G377000 Sobic.001G497900 Sobic.002G357400 Sobic.005G044100 Sobic.009G215901 Sobic.001G181500 Sobic.003G283900
Sobic.003G009000 Sobic.004G204300 Sobic.002G395700 Sobic.006G089800 Sobic.007G194500 Sobic.008G146100 Sobic.003G104100 Sobic.005G071100 Sobic.001G234300 Sobic.004G303300 Sobic.009G002400 Sobic.001G427400 Sobic.001G228000 Sobic.004G282000 Sobic.001G088500 Sobic.001G152400 Sobic.010G065600 Sobic.009G007800 Sobic.002G307200 Sobic.002G207601 Sobic.002G378900 Sobic.003G061600 Sobic.009G027300 Sobic.001G096400 Sobic.010G099200
Sobic.003G031400 Sobic.006G188200 Sobic.009G177700 Sobic.002G107600 Sobic.002G111000 Sobic.002G293600 Sobic.005G028500 Sobic.001G286400 Sobic.010G113900 Sobic.001G483800 Sobic.006G244700 Sobic.008G171800 Sobic.001G067900 Sobic.006G097800 Sobic.004G106900 Sobic.003G070200 Sobic.007G208800 Sobic.001G013100 Sobic.001G032800 Sobic.007G111200 Sobic.009G234400 Sobic.001G267500 Sobic.008G087900 Sobic.004G286250 Sobic.009G196001
Sobic.010G119500 Sobic.006G255700 Sobic.002G054400 Sobic.002G022800 Sobic.003G184300 Sobic.002G187400 Sobic.003G357300 Sobic.002G278600 Sobic.006G086900 Sobic.002G037000 Sobic.009G223100 Sobic.003G442400 Sobic.003G274900 Sobic.001G230500 Sobic.001G083500 Sobic.010G002800 Sobic.004G349700 Sobic.001G085400 Sobic.005G110502 Sobic.002G425500 Sobic.007G226800 Sobic.008G118600 Sobic.001G041200 Sobic.006G247900 Sobic.007G056700
Sobic.008G130400 Sobic.002G116300 Sobic.001G384400 Sobic.001G508900 Sobic.002G315200 Sobic.001G107900 Sobic.010G249500 Sobic.009G113900 Sobic.002G014200 Sobic.005G227050 Sobic.002G263500 Sobic.003G151200 Sobic.003G433750 Sobic.008G059700 Sobic.010G274300 Sobic.003G106200 Sobic.001G169800 Sobic.002G015100 Sobic.001G544000 Sobic.004G349650 Sobic.002G000300 Sobic.002G004300 Sobic.006G017000 Sobic.003G202300 Sobic.007G193800
Sobic.004G202500 Sobic.001G207000 Sobic.003G394801 Sobic.003G435300 Sobic.009G066600 Sobic.002G114000 Sobic.009G159700 Sobic.005G158300 Sobic.007G081701 Sobic.007G030800 Sobic.008G147400 Sobic.010G160500 Sobic.001G249200 Sobic.009G246500 Sobic.006G201500 Sobic.010G256300 Sobic.008G022701 Sobic.006G067900 Sobic.009G191000 Sobic.010G034200 Sobic.005G026400 Sobic.004G348600 Sobic.002G200200 Sobic.003G418733 Sobic.004G069400
Sobic.001G512800 Sobic.004G329300 Sobic.002G175550 Sobic.004G062000 Sobic.002G198900 Sobic.010G005300 Sobic.002G207300 Sobic.009G235200 Sobic.009G157200 Sobic.001G235900 Sobic.004G088600 Sobic.007G128800 Sobic.001G273400 Sobic.001G466700 Sobic.004G043600 Sobic.006G172200 Sobic.008G097700 Sobic.006G056700 Sobic.002G052400 Sobic.001G540400 Sobic.002G411600 Sobic.002G281850 Sobic.006G140900 Sobic.008G124500 Sobic.001G095100
Sobic.009G194200 Sobic.001G031400 Sobic.002G306300 Sobic.003G015400 Sobic.002G042100 Sobic.009G086300 Sobic.001G073500 Sobic.004G156950 Sobic.007G034400 Sobic.007G193700 Sobic.006G002800 Sobic.009G254200 Sobic.008G132400 Sobic.009G190300 Sobic.001G284900 Sobic.004G185500 Sobic.007G128100 Sobic.004G086400 Sobic.002G027800 Sobic.006G022400 Sobic.003G176600 Sobic.001G023400 Sobic.002G417700 Sobic.005G016100 Sobic.003G151000
Sobic.008G144401 Sobic.008G165100 Sobic.001G532400 Sobic.004G226900 Sobic.006G216000 Sobic.010G053700 Sobic.003G016950 Sobic.001G330700 Sobic.003G043200 Sobic.002G074200 Sobic.001G485700 Sobic.006G198600 Sobic.006G030100 Sobic.004G357800 Sobic.006G275600 Sobic.004G156800 Sobic.009G258400 Sobic.001G296800 Sobic.004G024700 Sobic.003G254400 Sobic.010G109450 Sobic.003G222700 Sobic.009G041301 Sobic.006G263800 Sobic.005G098700
Sobic.002G360801 Sobic.004G103800 Sobic.004G155800 Sobic.003G430700 Sobic.007G148000 Sobic.008G162201 Sobic.005G076800 Sobic.001G282900 Sobic.001G434600 Sobic.007G166100 Sobic.007G082300 Sobic.002G155200 Sobic.002G425700 Sobic.010G233600 Sobic.004G346500 Sobic.001G004400 Sobic.001G077600 Sobic.006G167200 Sobic.001G181700 Sobic.002G079700 Sobic.009G120600 Sobic.001G117400 Sobic.003G324100 Sobic.004G352600 Sobic.004G018000
Sobic.006G227900 Sobic.001G466600 Sobic.002G255200 Sobic.006G122300 Sobic.006G141000 Sobic.002G288000 Sobic.001G455800 Sobic.004G028900 Sobic.001G340600 Sobic.006G084201 Sobic.001G357800 Sobic.001G239500 Sobic.002G228600 Sobic.007G186100 Sobic.006G140100 Sobic.003G351401 Sobic.001G441800 Sobic.009G168100 Sobic.009G007200 Sobic.006G278600 Sobic.004G054200 Sobic.006G259800 Sobic.010G258100 Sobic.003G344501 Sobic.004G026900
Sobic.002G087600 Sobic.010G258000 Sobic.004G251350 Sobic.003G272500 Sobic.001G191300 Sobic.004G271400 Sobic.003G429500 Sobic.003G179500 Sobic.001G522500 Sobic.001G286300 Sobic.002G006900 Sobic.006G273000 Sobic.008G169650 Sobic.001G145400 Sobic.008G054400 Sobic.001G198900 Sobic.002G198801 Sobic.002G396200 Sobic.008G160000 Sobic.009G232500 Sobic.002G349400 Sobic.001G227000 Sobic.002G228900 Sobic.006G027101 Sobic.002G037800
Sobic.003G441900 Sobic.001G155700 Sobic.005G026600 Sobic.007G169533 Sobic.001G336900 Sobic.006G057200 Sobic.008G082500 Sobic.003G006400 Sobic.002G182000 Sobic.007G168200 Sobic.003G388100 Sobic.003G389400 Sobic.001G179620 Sobic.009G125700 Sobic.004G069500 Sobic.010G109400 Sobic.010G263600 Sobic.009G168400 Sobic.008G113800 Sobic.003G001800 Sobic.001G261480 Sobic.001G294300 Sobic.002G035500 Sobic.006G029700 Sobic.009G213950
Sobic.003G204200 Sobic.006G228500 Sobic.002G208400 Sobic.005G114600 Sobic.009G004500 Sobic.005G025100 Sobic.001G434450 Sobic.005G193400 Sobic.K024800 Sobic.001G034100 Sobic.005G160900 Sobic.005G056800 Sobic.009G044700 Sobic.010G194200 Sobic.006G206800 Sobic.005G210000 Sobic.004G067200 Sobic.006G215900 Sobic.002G047600 Sobic.010G000800 Sobic.001G543100 Sobic.001G210000 Sobic.002G368400 Sobic.008G132550 Sobic.004G035900
Sobic.010G236000 Sobic.010G091200 Sobic.009G226700 Sobic.001G347800 Sobic.001G043500 Sobic.005G110523 Sobic.008G024100 Sobic.002G429100 Sobic.007G162901 Sobic.002G137900 Sobic.002G346900 Sobic.001G434500 Sobic.003G015900 Sobic.001G362300 Sobic.004G016500 Sobic.001G374700 Sobic.001G407700 Sobic.002G055300 Sobic.004G005900 Sobic.009G234000 Sobic.001G286200 Sobic.001G097400 Sobic.009G071700 Sobic.008G117100 Sobic.001G142100
Sobic.009G161200 Sobic.007G022600 Sobic.007G090300 Sobic.008G124766 Sobic.002G150700 Sobic.010G156200 Sobic.008G089366 Sobic.005G172700 Sobic.004G264500 Sobic.007G115801 Sobic.003G388000 Sobic.001G167800 Sobic.005G213300 Sobic.004G357400 Sobic.004G349100 Sobic.008G018300 Sobic.006G086800 Sobic.006G221101 Sobic.003G292932 Sobic.009G049400 Sobic.004G034700 Sobic.004G116300 Sobic.002G191500 Sobic.001G290832 Sobic.007G097000
Sobic.004G335600 Sobic.003G380800 Sobic.003G102700 Sobic.010G260000 Sobic.003G237700 Sobic.010G218100 Sobic.010G088950 Sobic.009G219900 Sobic.003G294500 Sobic.006G180850 Sobic.003G337500 Sobic.001G057300 Sobic.002G231900 Sobic.002G277200 Sobic.003G202400 Sobic.006G083500 Sobic.006G183701 Sobic.002G393400 Sobic.009G004400 Sobic.004G252000 Sobic.002G123100 Sobic.005G151000 Sobic.001G051800 Sobic.009G223300 Sobic.002G028700
Sobic.009G214000 Sobic.004G335700 Sobic.009G128000 Sobic.007G212300 Sobic.004G278700 Sobic.002G181700 Sobic.001G465300 Sobic.004G349000 Sobic.001G295200 Sobic.008G014300 Sobic.005G064100 Sobic.004G189700 Sobic.006G112500 Sobic.003G341700 Sobic.004G002400 Sobic.007G201400 Sobic.003G235601 Sobic.003G254800 Sobic.002G007000 Sobic.009G088600 Sobic.006G110700 Sobic.008G072500 Sobic.001G338600 Sobic.001G079700 Sobic.002G100600
Sobic.002G200100 Sobic.003G078800 Sobic.004G204100 Sobic.003G445300 Sobic.009G215300 Sobic.005G139150 Sobic.008G023401 Sobic.001G243800 Sobic.003G196800 Sobic.001G115400 Sobic.010G252700 Sobic.002G123000 Sobic.007G134600 Sobic.009G034000 Sobic.006G017100 Sobic.001G497800 Sobic.006G256300 Sobic.002G281700 Sobic.001G290700 Sobic.001G105300 Sobic.002G045900 Sobic.007G153700 Sobic.010G089100 Sobic.002G223100 Sobic.001G402300
Sobic.006G114100 Sobic.003G289500 Sobic.002G266400 Sobic.007G198600 Sobic.006G058666 Sobic.003G265500 Sobic.010G040000 Sobic.001G294700 Sobic.009G163400 Sobic.001G366300 Sobic.003G138600 Sobic.009G239600 Sobic.001G400500 Sobic.001G111600 Sobic.009G215800 Sobic.003G005266 Sobic.003G283300 Sobic.001G284400 Sobic.003G112800 Sobic.008G005000 Sobic.001G371100 Sobic.001G139900 Sobic.006G280250 Sobic.001G377400 Sobic.001G434650
Sobic.001G074300 Sobic.002G244700 Sobic.006G082400 Sobic.010G133400 Sobic.010G271700 Sobic.008G054500 Sobic.003G392100 Sobic.001G351200 Sobic.003G358150 Sobic.002G179700 Sobic.003G213500 Sobic.009G126700 Sobic.001G509000 Sobic.004G212900 Sobic.004G138400 Sobic.006G204700 Sobic.003G348200 Sobic.003G259600 Sobic.004G344500 Sobic.003G211900 Sobic.K001650 Sobic.007G078000 Sobic.001G040900 Sobic.001G104400 Sobic.002G270900
Sobic.010G183201 Sobic.003G183700 Sobic.001G113200 Sobic.001G217900 Sobic.001G362400 Sobic.003G237400 Sobic.001G290766 Sobic.001G097500 Sobic.001G112350 Sobic.009G117200 Sobic.003G199700 Sobic.010G044001 Sobic.007G130000 Sobic.002G358900 Sobic.009G035100 Sobic.002G426800 Sobic.006G157400 Sobic.001G447300 Sobic.010G085500 Sobic.008G141100 Sobic.008G100000 Sobic.009G140700 Sobic.002G035700 Sobic.008G042700 Sobic.001G186100
Sobic.005G008600 Sobic.001G191000 Sobic.009G178200 Sobic.002G069166 Sobic.003G019450 Sobic.001G456500 Sobic.005G139075 Sobic.002G366900 Sobic.010G046400 Sobic.010G038400 Sobic.004G252100 Sobic.009G244700 Sobic.007G191800 Sobic.010G036901 Sobic.006G083600 Sobic.002G013850 Sobic.008G052900 Sobic.009G041600 Sobic.002G015266 Sobic.001G475200 Sobic.002G184450 Sobic.001G461300 Sobic.003G154800 Sobic.001G374800 Sobic.010G201388
Sobic.003G217200 Sobic.010G261500 Sobic.001G041100 Sobic.009G017500 Sobic.008G144800 Sobic.003G017500 Sobic.004G198400 Sobic.009G036200 Sobic.008G139700 Sobic.001G175300 Sobic.001G047800 Sobic.003G297300 Sobic.001G007900 Sobic.006G208500 Sobic.001G405150 Sobic.001G444800

Targets with a motif in a conserved element (2180):
Sobic.001G005800, Sobic.001G007400, Sobic.001G007800, Sobic.001G008100, Sobic.001G008500, Sobic.001G008700, Sobic.001G008800, Sobic.001G009900, Sobic.001G010000, Sobic.001G010500, Sobic.001G010900, Sobic.001G011000, Sobic.001G012100, Sobic.001G016201, Sobic.001G016300, Sobic.001G018350, Sobic.001G018900, Sobic.001G020200, Sobic.001G022500, Sobic.001G022600, Sobic.001G023000, Sobic.001G024100, Sobic.001G025000, Sobic.001G025201, Sobic.001G025600,
Sobic.001G026300, Sobic.001G029200, Sobic.001G029400, Sobic.001G029700, Sobic.001G030200, Sobic.001G030300, Sobic.001G031200, Sobic.001G031900, Sobic.001G033100, Sobic.001G033600, Sobic.001G035100, Sobic.001G035300, Sobic.001G039000, Sobic.001G039700, Sobic.001G040300, Sobic.001G041400, Sobic.001G041700, Sobic.001G045000, Sobic.001G048500, Sobic.001G050900, Sobic.001G051500, Sobic.001G052300, Sobic.001G053800, Sobic.001G054300, Sobic.001G055900,
Sobic.001G058800, Sobic.001G059200, Sobic.001G060100, Sobic.001G060300, Sobic.001G061000, Sobic.001G062800, Sobic.001G066300, Sobic.001G067400, Sobic.001G069300, Sobic.001G069600, Sobic.001G069900, Sobic.001G073150, Sobic.001G074200, Sobic.001G074700, Sobic.001G076300, Sobic.001G078100, Sobic.001G080200, Sobic.001G081300, Sobic.001G081400, Sobic.001G088800, Sobic.001G088900, Sobic.001G089600, Sobic.001G091801, Sobic.001G093732, Sobic.001G096100,
Sobic.001G096300, Sobic.001G096900, Sobic.001G097200, Sobic.001G098000, Sobic.001G099000, Sobic.001G099200, Sobic.001G100200, Sobic.001G100400, Sobic.001G105400, Sobic.001G107300, Sobic.001G108400, Sobic.001G109300, Sobic.001G112400, Sobic.001G113000, Sobic.001G113500, Sobic.001G113800, Sobic.001G113900, Sobic.001G114400, Sobic.001G115700, Sobic.001G116100, Sobic.001G117300, Sobic.001G118200, Sobic.001G120900, Sobic.001G122600, Sobic.001G122766,
Sobic.001G122832, Sobic.001G122900, Sobic.001G123400, Sobic.001G124100, Sobic.001G124400, Sobic.001G124600, Sobic.001G126300, Sobic.001G129150, Sobic.001G129300, Sobic.001G129400, Sobic.001G130200, Sobic.001G132000, Sobic.001G132200, Sobic.001G134400, Sobic.001G134500, Sobic.001G135700, Sobic.001G138600, Sobic.001G141366, Sobic.001G142200, Sobic.001G142501, Sobic.001G144400, Sobic.001G144600, Sobic.001G147100, Sobic.001G148800, Sobic.001G150700,
Sobic.001G150800, Sobic.001G151700, Sobic.001G151800, Sobic.001G152500, Sobic.001G152800, Sobic.001G153300, Sobic.001G155200, Sobic.001G155500, Sobic.001G156200, Sobic.001G156700, Sobic.001G157500, Sobic.001G158200, Sobic.001G159500, Sobic.001G161100, Sobic.001G161700, Sobic.001G163600, Sobic.001G164700, Sobic.001G167500, Sobic.001G168250, Sobic.001G169100, Sobic.001G173800, Sobic.001G178300, Sobic.001G178400, Sobic.001G178500, Sobic.001G187200,
Sobic.001G190500, Sobic.001G193100, Sobic.001G194300, Sobic.001G196200, Sobic.001G196800, Sobic.001G197100, Sobic.001G197700, Sobic.001G198400, Sobic.001G199100, Sobic.001G199300, Sobic.001G201700, Sobic.001G203500, Sobic.001G203600, Sobic.001G203900, Sobic.001G204100, Sobic.001G205200, Sobic.001G206600, Sobic.001G207600, Sobic.001G209400, Sobic.001G209800, Sobic.001G211101, Sobic.001G212300, Sobic.001G212800, Sobic.001G214900, Sobic.001G215900,
Sobic.001G216200, Sobic.001G219300, Sobic.001G219900, Sobic.001G222400, Sobic.001G224200, Sobic.001G224600, Sobic.001G228900, Sobic.001G234766, Sobic.001G235700, Sobic.001G237100, Sobic.001G237200, Sobic.001G238700, Sobic.001G239800, Sobic.001G242300, Sobic.001G249300, Sobic.001G249400, Sobic.001G250700, Sobic.001G252500, Sobic.001G257300, Sobic.001G258900, Sobic.001G260550, Sobic.001G261432, Sobic.001G261440, Sobic.001G262700, Sobic.001G263000,
Sobic.001G264500, Sobic.001G279500, Sobic.001G280400, Sobic.001G280900, Sobic.001G281600, Sobic.001G281800, Sobic.001G282200, Sobic.001G282300, Sobic.001G287400, Sobic.001G291500, Sobic.001G293400, Sobic.001G294600, Sobic.001G297900, Sobic.001G299500, Sobic.001G300201, Sobic.001G303750, Sobic.001G304400, Sobic.001G305200, Sobic.001G306900, Sobic.001G307000, Sobic.001G309200, Sobic.001G309300, Sobic.001G309400, Sobic.001G310700, Sobic.001G311800,
Sobic.001G313301, Sobic.001G314200, Sobic.001G314800, Sobic.001G315000, Sobic.001G316900, Sobic.001G322300, Sobic.001G322400, Sobic.001G322500, Sobic.001G322600, Sobic.001G322832, Sobic.001G327300, Sobic.001G330850, Sobic.001G333000, Sobic.001G334300, Sobic.001G335500, Sobic.001G335900, Sobic.001G345200, Sobic.001G345400, Sobic.001G346900, Sobic.001G347100, Sobic.001G347201, Sobic.001G347500, Sobic.001G352300, Sobic.001G352700, Sobic.001G352900,
Sobic.001G353200, Sobic.001G354800, Sobic.001G355200, Sobic.001G355400, Sobic.001G358600, Sobic.001G358800, Sobic.001G359000, Sobic.001G362601, Sobic.001G363200, Sobic.001G364600, Sobic.001G365000, Sobic.001G367301, Sobic.001G368100, Sobic.001G370700, Sobic.001G371650, Sobic.001G376400, Sobic.001G377800, Sobic.001G378100, Sobic.001G379200, Sobic.001G380300, Sobic.001G380400, Sobic.001G380600, Sobic.001G381300, Sobic.001G382200, Sobic.001G383200,
Sobic.001G383300, Sobic.001G385000, Sobic.001G387800, Sobic.001G393200, Sobic.001G393401, Sobic.001G393700, Sobic.001G394400, Sobic.001G394600, Sobic.001G395000, Sobic.001G395800, Sobic.001G396100, Sobic.001G396200, Sobic.001G397900, Sobic.001G399800, Sobic.001G401400, Sobic.001G402050, Sobic.001G402701, Sobic.001G404100, Sobic.001G404200, Sobic.001G407600, Sobic.001G408600, Sobic.001G409100, Sobic.001G410700, Sobic.001G411500, Sobic.001G411900,
Sobic.001G413100, Sobic.001G413200, Sobic.001G420200, Sobic.001G421100, Sobic.001G421200, Sobic.001G421900, Sobic.001G422432, Sobic.001G422600, Sobic.001G424000, Sobic.001G424650, Sobic.001G424700, Sobic.001G426000, Sobic.001G426100, Sobic.001G428000, Sobic.001G428400, Sobic.001G429100, Sobic.001G429600, Sobic.001G430500, Sobic.001G431400, Sobic.001G432100, Sobic.001G432900, Sobic.001G435500, Sobic.001G435800, Sobic.001G443600, Sobic.001G443700,
Sobic.001G447000, Sobic.001G449000, Sobic.001G451200, Sobic.001G453800, Sobic.001G455200, Sobic.001G457200, Sobic.001G458900, Sobic.001G459000, Sobic.001G460400, Sobic.001G462900, Sobic.001G463400, Sobic.001G466400, Sobic.001G466500, Sobic.001G467400, Sobic.001G468100, Sobic.001G468200, Sobic.001G468600, Sobic.001G470000, Sobic.001G471000, Sobic.001G471600, Sobic.001G474001, Sobic.001G475600, Sobic.001G475701, Sobic.001G477350, Sobic.001G477900,
Sobic.001G478000, Sobic.001G478700, Sobic.001G479800, Sobic.001G480000, Sobic.001G480400, Sobic.001G481700, Sobic.001G482900, Sobic.001G485600, Sobic.001G486600, Sobic.001G486700, Sobic.001G488000, Sobic.001G489000, Sobic.001G490200, Sobic.001G490700, Sobic.001G493200, Sobic.001G494200, Sobic.001G494500, Sobic.001G495100, Sobic.001G495200, Sobic.001G496200, Sobic.001G496900, Sobic.001G497700, Sobic.001G498000, Sobic.001G499100, Sobic.001G500400,
Sobic.001G502100, Sobic.001G503700, Sobic.001G503801, Sobic.001G505500, Sobic.001G507550, Sobic.001G508200, Sobic.001G508800, Sobic.001G509200, Sobic.001G510800, Sobic.001G511200, Sobic.001G512400, Sobic.001G513200, Sobic.001G515700, Sobic.001G518100, Sobic.001G518500, Sobic.001G518600, Sobic.001G520700, Sobic.001G521001, Sobic.001G522800, Sobic.001G522900, Sobic.001G523866, Sobic.001G524100, Sobic.001G524500, Sobic.001G524750, Sobic.001G526600,
Sobic.001G528300, Sobic.001G528400, Sobic.001G528900, Sobic.001G534132, Sobic.001G534600, Sobic.001G536600, Sobic.001G537400, Sobic.001G541601, Sobic.001G541700, Sobic.001G543200, Sobic.001G544200, Sobic.002G004100, Sobic.002G007500, Sobic.002G008600, Sobic.002G010300, Sobic.002G015950, Sobic.002G016200, Sobic.002G022200, Sobic.002G022300, Sobic.002G029100, Sobic.002G031000, Sobic.002G033800, Sobic.002G034600, Sobic.002G035100, Sobic.002G036200,
Sobic.002G038400, Sobic.002G044000, Sobic.002G045600, Sobic.002G054000, Sobic.002G057600, Sobic.002G060500, Sobic.002G072000, Sobic.002G074500, Sobic.002G077500, Sobic.002G081300, Sobic.002G082950, Sobic.002G085900, Sobic.002G095800, Sobic.002G098500, Sobic.002G099000, Sobic.002G099866, Sobic.002G117700, Sobic.002G120100, Sobic.002G126300, Sobic.002G127400, Sobic.002G128750, Sobic.002G130500, Sobic.002G131500, Sobic.002G131600, Sobic.002G138900,
Sobic.002G140000, Sobic.002G140800, Sobic.002G140900, Sobic.002G142000, Sobic.002G143200, Sobic.002G143900, Sobic.002G147100, Sobic.002G148232, Sobic.002G152200, Sobic.002G154551, Sobic.002G159000, Sobic.002G161000, Sobic.002G169500, Sobic.002G177400, Sobic.002G179300, Sobic.002G181200, Sobic.002G183300, Sobic.002G187300, Sobic.002G204500, Sobic.002G209400, Sobic.002G210500, Sobic.002G214500, Sobic.002G220700, Sobic.002G221000, Sobic.002G222400,
Sobic.002G222900, Sobic.002G223900, Sobic.002G226000, Sobic.002G234700, Sobic.002G236700, Sobic.002G238000, Sobic.002G239300, Sobic.002G246200, Sobic.002G252800, Sobic.002G253400, Sobic.002G257300, Sobic.002G257750, Sobic.002G258400, Sobic.002G258900, Sobic.002G262400, Sobic.002G264400, Sobic.002G268600, Sobic.002G270100, Sobic.002G270800, Sobic.002G272500, Sobic.002G272600, Sobic.002G273700, Sobic.002G280600, Sobic.002G280700, Sobic.002G291200,
Sobic.002G292600, Sobic.002G293200, Sobic.002G293300, Sobic.002G294600, Sobic.002G294700, Sobic.002G295900, Sobic.002G296300, Sobic.002G296400, Sobic.002G302300, Sobic.002G304500, Sobic.002G312300, Sobic.002G314200, Sobic.002G320600, Sobic.002G323300, Sobic.002G324900, Sobic.002G326000, Sobic.002G326900, Sobic.002G331800, Sobic.002G332400, Sobic.002G338100, Sobic.002G338500, Sobic.002G339200, Sobic.002G342100, Sobic.002G347600, Sobic.002G347900,
Sobic.002G348100, Sobic.002G351801, Sobic.002G351900, Sobic.002G352301, Sobic.002G353500, Sobic.002G354600, Sobic.002G363901, Sobic.002G365700, Sobic.002G366700, Sobic.002G367200, Sobic.002G371600, Sobic.002G372400, Sobic.002G372700, Sobic.002G375100, Sobic.002G375200, Sobic.002G376400, Sobic.002G376700, Sobic.002G377800, Sobic.002G378300, Sobic.002G378401, Sobic.002G379300, Sobic.002G379400, Sobic.002G379800, Sobic.002G380200, Sobic.002G384400,
Sobic.002G387400, Sobic.002G387600, Sobic.002G387701, Sobic.002G389200, Sobic.002G390500, Sobic.002G393950, Sobic.002G395500, Sobic.002G395600, Sobic.002G399100, Sobic.002G399200, Sobic.002G399300, Sobic.002G399500, Sobic.002G399800, Sobic.002G401100, Sobic.002G401400, Sobic.002G406400, Sobic.002G406500, Sobic.002G406900, Sobic.002G408100, Sobic.002G408600, Sobic.002G409900, Sobic.002G414700, Sobic.002G417500, Sobic.002G418400, Sobic.002G419100,
Sobic.002G427800, Sobic.002G429300, Sobic.002G429400, Sobic.002G430000, Sobic.002G430200, Sobic.002G430800, Sobic.002G431700, Sobic.003G001400, Sobic.003G002600, Sobic.003G002700, Sobic.003G002800, Sobic.003G004200, Sobic.003G005332, Sobic.003G009600, Sobic.003G010800, Sobic.003G011200, Sobic.003G011700, Sobic.003G013800, Sobic.003G014100, Sobic.003G014200, Sobic.003G014400, Sobic.003G016900, Sobic.003G017700, Sobic.003G018900, Sobic.003G021900,
Sobic.003G022000, Sobic.003G022800, Sobic.003G022900, Sobic.003G024600, Sobic.003G027600, Sobic.003G028100, Sobic.003G028200, Sobic.003G028600, Sobic.003G030500, Sobic.003G030600, Sobic.003G031200, Sobic.003G032900, Sobic.003G033100, Sobic.003G033900, Sobic.003G034700, Sobic.003G038300, Sobic.003G038500, Sobic.003G040100, Sobic.003G040500, Sobic.003G041100, Sobic.003G041200, Sobic.003G041300, Sobic.003G041900, Sobic.003G045700, Sobic.003G046600,
Sobic.003G049500, Sobic.003G049600, Sobic.003G050800, Sobic.003G052700, Sobic.003G053750, Sobic.003G053900, Sobic.003G055000, Sobic.003G055300, Sobic.003G058900, Sobic.003G060400, Sobic.003G062300, Sobic.003G063300, Sobic.003G063400, Sobic.003G064300, Sobic.003G067201, Sobic.003G067300, Sobic.003G070300, Sobic.003G073300, Sobic.003G074100, Sobic.003G076001, Sobic.003G077300, Sobic.003G077400, Sobic.003G078200, Sobic.003G079400, Sobic.003G082700,
Sobic.003G083100, Sobic.003G083300, Sobic.003G083500, Sobic.003G084500, Sobic.003G085000, Sobic.003G085100, Sobic.003G085600, Sobic.003G086400, Sobic.003G088600, Sobic.003G092800, Sobic.003G095900, Sobic.003G096000, Sobic.003G098650, Sobic.003G100100, Sobic.003G100900, Sobic.003G101300, Sobic.003G102100, Sobic.003G102500, Sobic.003G104350, Sobic.003G105700, Sobic.003G107200, Sobic.003G108300, Sobic.003G108401, Sobic.003G108600, Sobic.003G108800,
Sobic.003G112700, Sobic.003G113000, Sobic.003G113300, Sobic.003G115332, Sobic.003G115400, Sobic.003G115900, Sobic.003G117100, Sobic.003G117800, Sobic.003G119400, Sobic.003G119900, Sobic.003G120050, Sobic.003G120700, Sobic.003G121200, Sobic.003G121300, Sobic.003G121700, Sobic.003G123100, Sobic.003G124300, Sobic.003G125332, Sobic.003G126400, Sobic.003G127600, Sobic.003G128700, Sobic.003G129900, Sobic.003G130000, Sobic.003G130500, Sobic.003G130650,
Sobic.003G131400, Sobic.003G131500, Sobic.003G134500, Sobic.003G135201, Sobic.003G137100, Sobic.003G138100, Sobic.003G138900, Sobic.003G139900, Sobic.003G141100, Sobic.003G141500, Sobic.003G141800, Sobic.003G143700, Sobic.003G144500, Sobic.003G145250, Sobic.003G145300, Sobic.003G145900, Sobic.003G148300, Sobic.003G149700, Sobic.003G150900, Sobic.003G151500, Sobic.003G152600, Sobic.003G152700, Sobic.003G157000, Sobic.003G158100, Sobic.003G159700,
Sobic.003G160000, Sobic.003G160900, Sobic.003G162800, Sobic.003G163301, Sobic.003G168100, Sobic.003G173950, Sobic.003G174800, Sobic.003G176900, Sobic.003G184200, Sobic.003G186400, Sobic.003G187400, Sobic.003G188500, Sobic.003G193700, Sobic.003G194500, Sobic.003G196200, Sobic.003G196600, Sobic.003G197600, Sobic.003G197800, Sobic.003G198200, Sobic.003G198900, Sobic.003G201100, Sobic.003G201800, Sobic.003G203800, Sobic.003G204750, Sobic.003G204900,
Sobic.003G209800, Sobic.003G210900, Sobic.003G212800, Sobic.003G213000, Sobic.003G214900, Sobic.003G215500, Sobic.003G215600, Sobic.003G215700, Sobic.003G216700, Sobic.003G217500, Sobic.003G218700, Sobic.003G218900, Sobic.003G221600, Sobic.003G222600, Sobic.003G223200, Sobic.003G223300, Sobic.003G225000, Sobic.003G230700, Sobic.003G237800, Sobic.003G239000, Sobic.003G239700, Sobic.003G240600, Sobic.003G241200, Sobic.003G241600, Sobic.003G241700

Regulon: Sobic.002G411000 targets
